Glycerophospholipid metabolism in Simkania negevensis Z

Class: Membrane lipid metabolism. Proteins placed by automatic annotation (unreviewed entries).

Member: glycerol-3-phosphate dehydrogenase [NAD(P)(+)] (EC 1.1.1.94); glycerol-3-phosphate dehydrogenase (NAD(+)) (EC 1.1.1.8). Genes: gpsA (SNE_A02230, F8L5V8)
  sn-glycerol 3-phosphate + NAD(+) = dihydroxyacetone phosphate + NADH + H(+) [RHEA:11092]
  sn-glycerol 3-phosphate + NADP(+) = dihydroxyacetone phosphate + NADPH + H(+) [RHEA:11096]
